Organism: Rattus norvegicus (translated from human by orthology)
Evidence: text mining, prediction, high-throughput screens or automatic expansion of pathway diagrams; not curated as such by hand

Text-mined or predicted regulation:
Transcription factors without a cited paper, each regulates transcription of [this gene product]: A0A8I5ZMQ8, A6KC47, Ets1, Fos, Mitf, Tfap2c [PAZAR, DoRothEA confidence D]; A0A8I5ZPH2 [ReMap, DoRothEA confidence D]; Egr1 [ENCODE-proximal, PAZAR, DoRothEA confidence D]; Usf2 [ENCODE-proximal]

Target: Nup188
Identifier: F1LRC6